One subsystem of AGORA2 Vibrio mimicus VM603, a genome-scale metabolic model of Vibrio mimicus VM603, version 2.01: 8 reactions and 8 genes.

reaction | equation | compartment | EC | gene rule | PMID
Ferrochelatase, Cytosol | Fe2+ + Protoporphyrin -> 2 H+ + Protoheme | cytosol | - | VMB_RS02780 | -
glutamate-1-semialdehyde aminotransferase | L-Glutamate 1-semialdehyde <-> 5-Amino-4-oxopentanoate | cytosol | 5.4.3.8 | VMB_RS09665 | -
Porphobilinogen Synthase | 2 5-Amino-4-oxopentanoate -> 2 H2O + H+ + Porphobilinogen | cytosol | 4.2.1.24 | VMB_RS04835 | -
Hydroxymethylbilane Synthase | H2O + 4 Porphobilinogen -> Hydroxymethylbilane + 4 Ammonium | cytosol | 2.5.1.61, 4.3.1.8 | VMB_RS04775 | -
Uroporphyrinogen-Iii Synthase | Hydroxymethylbilane -> H2O + Uroporphyrinogen III | cytosol | 4.2.1.75 | WP_000217501.1 or VMB_RS04780 | -
Uroporphyrinogen Decarboxylase (Uroporphyrinogen Iii) | 4 H+ + Uroporphyrinogen III -> 4 CO2 + Coproporphyrinogen III | cytosol | 4.1.1.37 | VMB_RS14605 | -
Coproporphyrinogen Oxidase (O2 Required) | Coproporphyrinogen III + 2 H+ + O2 -> 2 CO2 + 2 H2O + Protoporphyrinogen IX | cytosol | 1.3.3.3 | VMB_RS07115 | -
uroporphyrinogen decarboxylase (uroporphyrinogen I) | UroporphyrinogenI + 4 H+ -> 4 CO2 + Coproporphyrinogen I | cytosol | 4.1.1.37 | VMB_RS14605 | -

Subsystem: Heme synthesis